Organism: Medicago truncatula
Source: MapMan bin assignment (PLAZA 5.0)

Genes assigned to this bin (1):
- Medtr3g081480

MapMan bin: Vesicle trafficking > Golgi-ER retrograde trafficking > protein cargo receptor activities > cargo receptor (ERV-B)
Identifier: 22.2.2.2
Parent bin: Vesicle trafficking > Golgi-ER retrograde trafficking > protein cargo receptor activities
